# Cysteine and methionine metabolism - Borreliella bissettii
KEGG pathway bbs00270
Organism: Borreliella bissettii (Prokaryotes > Bacteria > Spirochaetota > Borreliella)
Derived from the reference map by orthology, which does not show that the pathway is active here.
Only part of this genome's gene assignments is listed here.
Class: Metabolism > Amino acid metabolism

## Cysteine biosynthesis, methionine => cysteine (module M00609, partly present)
Step 1: L-Methionine => S-Adenosyl-L-methionine. Orthophosphate + Diphosphate + S-Adenosyl-L-methionine <=> ATP + L-Methionine + H2O (R00177, EC 2.5.1.6). Catalysed by S-adenosylmethionine synthetase: metK (BbiDN127_0371).
Step 2: S-Adenosyl-L-methionine => S-Adenosyl-L-homocysteine. Reaction R10404.
Step 3: S-Adenosyl-L-homocysteine => S-Ribosyl-L-homocysteine. S-Adenosyl-L-homocysteine + H2O <=> S-Ribosyl-L-homocysteine + Adenine (R00194, EC 3.2.2.9). Catalysed by adenosylhomocysteine nucleosidase: mtnN (BbiDN127_0370), mtnN (BbiDN127_0592), mtnN (BbiDN127_I0031).
Step 4: S-Ribosyl-L-homocysteine => L-Homocysteine. S-Ribosyl-L-homocysteine <=> (S)-4,5-Dihydroxypentane-2,3-dione + L-Homocysteine (R01291, EC 4.4.1.21). Catalysed by S-ribosylhomocysteine lyase: BbiDN127_0372.
Step 5: L-Homocysteine => L-Cystathionine. Reaction R10305.
Step 6: L-Cystathionine <=> L-Cysteine. Reaction R01001.

## Further reactions
  5'-Methylthioadenosine => 5-Methylthio-D-ribose. 5'-Methylthioadenosine + H2O <=> Adenine + 5-Methylthio-D-ribose (R01401, EC 3.2.2.9). Catalysed by adenosylhomocysteine nucleosidase: mtnN.
  5'-Methylthioadenosine => S-Methyl-5-thio-D-ribose 1-phosphate. 5'-Methylthioadenosine + Orthophosphate <=> Adenine + S-Methyl-5-thio-D-ribose 1-phosphate (R01402, EC 2.4.2.28). Catalysed by purine-nucleoside/S-methyl-5'-thioadenosine phosphorylase / adenosine deaminase: BbiDN127_0473.
  Mercaptopyruvate => 3-Mercaptolactate. 3-Mercaptolactate + NAD+ <=> Mercaptopyruvate + NADH + H+ (R03104, EC 1.1.1.27). Catalysed by L-lactate dehydrogenase: BbiDN127_0086.
